# Protein modification > phosphorylation > protein serine/threonine phosphatase superfamily > PPP Fe-Zn-dependent phosphatase families > PP5-class phosphatase

Organism: Marchantia polymorpha
Source: MapMan bin assignment (PLAZA 5.0)

Genes assigned to this bin (1):
- Mapoly0014s0155

Identifier: 18.4.25.1.4
Parent bin: Protein modification > phosphorylation > protein serine/threonine phosphatase superfamily > PPP Fe-Zn-dependent phosphatase families
